Organism: Rosa multiflora
Source: RmultifloraCyc enzyme list, placed on PMN pathways by enzyme name (computationally predicted pathway/genome database)

Reaction steps:
1. L-aspartate + 2-oxoglutarate <=> oxaloacetate + L-glutamate (EC 2.6.1.1)
   enzyme: aspartate transaminase, encoded by RMU_SC0006388.1_G000024, RMU_SC0021216.1_G000002, RMU_SC0001336.1_G000028, RMU_SC0001809.1_G000042, RMU_SC0001897.1_G000009, RMU_CO8347509.1_G000001, RMU_SSC0000158.1_G000005
2. oxaloacetate + NADH + H+ <=> (S)-malate + NAD+ (EC 1.1.1.37)
   enzyme: malate dehydrogenase, encoded by RMU_SC0000332.1_G000042, RMU_SC0017276.1_G000002, RMU_SC0017624.1_G000001, RMU_SC0000574.1_G000065, RMU_SC0006344.1_G000010, RMU_SC0001066.1_G000009, RMU_SC0002083.1_G000025, RMU_SC0041795.1_G000001, RMU_SC0002312.1_G000014, RMU_SC0008339.1_G000014, RMU_SC0002971.1_G000001, RMU_SC0003516.1_G000003, RMU_SC0003516.1_G000006, RMU_CO8264581.1_G000001, RMU_SC0009954.1_G000015, RMU_SC0004621.1_G000027, RMU_SC0004693.1_G000004, RMU_CO8388273.1_G000001

Genes (25): RMU_SC0006388.1_G000024, RMU_SC0021216.1_G000002, RMU_SC0001336.1_G000028, RMU_SC0001809.1_G000042, RMU_SC0001897.1_G000009, RMU_CO8347509.1_G000001, RMU_SSC0000158.1_G000005, RMU_SC0000332.1_G000042, RMU_SC0017276.1_G000002, RMU_SC0017624.1_G000001, RMU_SC0000574.1_G000065, RMU_SC0006344.1_G000010, RMU_SC0001066.1_G000009, RMU_SC0002083.1_G000025, RMU_SC0041795.1_G000001, RMU_SC0002312.1_G000014, RMU_SC0008339.1_G000014, RMU_SC0002971.1_G000001, RMU_SC0003516.1_G000003, RMU_SC0003516.1_G000006, RMU_CO8264581.1_G000001, RMU_SC0009954.1_G000015, RMU_SC0004621.1_G000027, RMU_SC0004693.1_G000004, RMU_CO8388273.1_G000001

Pathway name: L-aspartate degradation II

Identifier: MALATE-ASPARTATE-SHUTTLE-PWY
Pathway class: Generation of Precursor Metabolites and Energy
Evidence in the reference record: computational

Summary (from the reference record of this pathway):
In this eukaryotic route of aspartate degradation, aspartate is converted to malate as part of the reversible malate-aspartate shuttle. This pathway spans the mitochondrial and cytoplasmic spaces, transferring reducing equivalents across the mitochondrial membrane. It is one of several shuttle mechanisms used to transfer electrons from cytosolic NADH produced by glycolysis into the mitochondrion, because NADH itself cannot cross the inner mitochondrial membrane. Inside the mitochondrion, NADH can be oxidized by the electron transport chain to produce ATP.

In the cytosolic reactions of this shuttle shown here, oxaloacetate produced by transamination of aspartate is reduced to malate by electrons from NADH. Malate is transported into the mitochondrial matrix via the malate-α-ketoglutarate carrier. There, malate is oxidized by NAD+ back to oxaloacetate, forming NADH. Mitochondrial oxaloacetate (which also does not readily cross the inner mitochondrial membrane) is transaminated to aspartate, which can be transported back to the cytosol via the glutamate-aspartate carrier. In the cytosol, oxaloacetate is regenerated by transamination of aspartate. Because this shuttle is reversible, electrons from NADH are brought into the mitochondrion when the NADH/NAD+ ratio is higher in the cytosol than in the mitochondrial matrix. The malate-aspartate shuttle yields approximately 3 molecules of ATP per molecule of cytosolic NADH [Voet04].

In mammals, this shuttle is found in liver, heart and kidney. The malate-aspartate shuttle may be present in fungi [PMID 14622413]. In plants, however, a malate/oxaloacetate shuttle has been described [PMID 14671011].

In another route of aspartate degradation in eukaryotes and prokaryotes, aspartate is converted to the corresponding keto acid, oxaloacetate (a TCA cycle I (prokaryotic) intermediate), by the transamination reaction shown here (see pathway L-aspartate degradation I). This reversible reaction also biosynthesizes aspartate (see pathway L-aspartate biosynthesis). In addition, aspartate is a precursor for many other compounds including lysine, threonine, methionine and NAD+ (see aspartate superpathway and pathway L-aspartate biosynthesis). In mammals and most land vertebrates, aspartate can also be degraded by entering the urea cycle at the point of citrulline, and is ultimately converted to fumarate (see pathway urea cycle). In prokaryotes, aspartate can be degraded to fumarate by aspartate ammonia-lyase (see pathway L-glutamate degradation II).
